# Bacterial secretion system - Pseudoxanthomonas winnipegensis
KEGG pathway pwi03070
Organism: Pseudoxanthomonas winnipegensis (Prokaryotes > Bacteria > other Gammaproteobacteria > Pseudoxanthomonas)
Projected from a reference pathway through KEGG orthologs, so not all of it need apply to this organism.
Class: Environmental Information Processing > Membrane transport

Gram-negative bacteria secrete a wide range of proteins whose functions include biogenesis of organelles, such as pilli and flagella, nutrient acquisition, virulence, and efflux of drugs and other toxins. Six distinct secretion systems have been shown to mediate protein export through the inner and outer membranes of Gram-negative bacteria. These pathways are highly conserved throughout the Gram-negative bacterial species. In Gram-positive bacteria, secreted proteins are commonly translocated across the single membrane by the Sec pathway or the two-arginine (Tat) pathway.

## Genes
- MWN52_14875: TolC family outer membrane protein [K12340]
- gspD (MWN52_03190): type II secretion system secretin GspD [K02453]
- MWN52_03145: type II secretion system F family protein [K02455]
- gspG (MWN52_03150): type II secretion system major pseudopilin GspG [K02456]
- MWN52_03155: GspH/FimT family pseudopilin [K02457]
- MWN52_03160: prepilin-type N-terminal cleavage/methylation domain-containing protein [K02458]
- MWN52_03165: general secretion pathway protein GspJ [K02459]
- MWN52_03170: type II secretion system protein GspK [K02460]
- MWN52_03175: PilN domain-containing protein [K02461]
- gspM (MWN52_03180): type II secretion system protein GspM [K02462]
- gspE (MWN52_03135): type II secretion system ATPase GspE [K02454; EC 7.4.2.8]
- MWN52_01610: GspE/PulE family protein [K02454; EC 7.4.2.8]
- secD (MWN52_13015): protein translocase subunit SecD [K03072]
- secF (MWN52_13010): protein translocase subunit SecF [K03074]
- secE (MWN52_05255): preprotein translocase subunit SecE [K03073]
- secG (MWN52_07985): preprotein translocase subunit SecG [K03075]
- secY (MWN52_05420): preprotein translocase subunit SecY [K03076]
- yajC (MWN52_13020): preprotein translocase subunit YajC [K03210]
- yidC (MWN52_19515): membrane protein insertase YidC [K03217]
- secA (MWN52_03415): preprotein translocase subunit SecA [K03070; EC 7.4.2.8]
- ftsY (MWN52_13110): signal recognition particle-docking protein FtsY [K03110]
- secB (MWN52_18475): protein-export chaperone SecB [K03071]
- ffh (MWN52_07470): signal recognition particle protein [K03106; EC 3.6.5.4]
- tatA (MWN52_01635): Sec-independent protein translocase subunit TatA [K03116]
- tatB (MWN52_01630): Sec-independent protein translocase protein TatB [K03117]
- tatC (MWN52_01625): twin-arginine translocase subunit TatC [K03118]
- MWN52_06055: TrbC/VirB2 family protein [K03197]
- MWN52_06060: VirB3 family type IV secretion system protein [K03198]
- MWN52_06035: TrbG/VirB9 family P-type conjugative transfer protein [K03204]
- MWN52_06075: type IV secretion system protein [K03201]
- MWN52_06030: type IV secretion system protein [K03203]
- MWN52_06040: secretion protein [K03195]
- MWN52_06065: VirB4 family type IV secretion/conjugal transfer ATPase [K03199; EC 7.4.2.8]
- virB11 (MWN52_06045): P-type DNA transfer ATPase VirB11 [K03196; EC 7.4.2.8]
- MWN52_06020: type IV secretory system conjugative DNA transfer family protein [K03205; EC 7.4.2.8]
